Organism: Rattus norvegicus (translated from human by orthology)
Evidence: text mining, prediction, high-throughput screens or automatic expansion of pathway diagrams; not curated as such by hand

Text-mined or predicted regulation:
- Transcription factors without a cited paper, each regulates transcription of [this gene product]: A0A8I5ZMQ8 [ENCODE-proximal, HOCOMOCO, JASPAR, PAZAR, DoRothEA confidence C]; Egr1, Zfp263 [PAZAR, DoRothEA confidence D]; Rad21 [ENCODE-proximal]

Target: Scn4b
Identifier: Q7M730
Protein name: Sodium channel regulatory subunit beta-4